CoA synthesis in Eggerthella lenta DSM 11767
Subsystem of AGORA2 Eggerthella lenta DSM 11767, a genome-scale metabolic model of Eggerthella lenta DSM 11767, version 2.01. It holds 11 reactions and 22 genes.

reaction | equation | compartment | EC | gene rule | PMID
ACPS1: acyl-carrier protein synthase | apoprotein + CoA → acyl carrier protein + H+ + adenosine 3,5-bismonophosphate(4-) | cytosol | 2.7.8.7 | (Eggerthella_lenta_DSM11767.CDS.3069 or Eggerthella_lenta_DSM11767.CDS.3069_CDS) or (Eggerthella_lenta_DSM11767.CDS.80_CDS or Eggerthella_lenta_DSM11767.CDS.80) | -
2DHPL: 2 dehydropantoate formaldehyde lyase 3 methyl 2 oxobutanoate forming | 2-Dehydropantoate ⇌ 3-methyl-2-oxobutanoate + formaldehyde | cytosol | - | Eggerthella_lenta_DSM11767.CDS.2570_CDS or Eggerthella_lenta_DSM11767.CDS.2570 | -
MOHMT: 3-methyl-2-oxobutanoate hydroxymethyltransferase | 3-methyl-2-oxobutanoate + H2O + 5,10-Methylenetetrahydrofolate → 2-Dehydropantoate + 5,6,7,8-Tetrahydrofolate | cytosol | 2.1.2.11 | (Eggerthella_lenta_DSM11767.CDS.575 or Eggerthella_lenta_DSM11767.CDS.575_CDS) or (Eggerthella_lenta_DSM11767.CDS.2570_CDS or Eggerthella_lenta_DSM11767.CDS.2570) | -
DPRr: 2 dehydropantoate 2 reductase | 2-Dehydropantoate + H+ + NADPH ⇌ NADP+ + (R)-Pantoate | cytosol | 1.1.1.169 | Eggerthella_lenta_DSM11767.CDS.2392_CDS or Eggerthella_lenta_DSM11767.CDS.2392 | -
PANTS: pantothenate synthase | beta-alanine + ATP + (R)-Pantoate → AMP + H+ + (R)-Pantothenate + Diphosphate | cytosol | 6.3.2.1 | Eggerthella_lenta_DSM11767.CDS.576 or Eggerthella_lenta_DSM11767.CDS.576_CDS | -
PNTK: Pantothenate Kinase | ATP + (R)-Pantothenate → D-4-Phosphopantothenate + ADP + H+ | cytosol | 2.7.1.33 | Eggerthella_lenta_DSM11767.CDS.1381 or Eggerthella_lenta_DSM11767.CDS.1773 or Eggerthella_lenta_DSM11767.CDS.1381_CDS or Eggerthella_lenta_DSM11767.CDS.1773_CDS | -
PPNCL3: Phosphopantothenate-Cysteine Ligase | D-4-Phosphopantothenate + ATP + L-cysteine → N-((R)-4-Phosphopantothenoyl)-L-cysteine + AMP + H+ + Diphosphate | cytosol | 6.3.2.-, 6.3.2.5 | Eggerthella_lenta_DSM11767.CDS.221 or Eggerthella_lenta_DSM11767.CDS.221_CDS | -
PPCDC: Phosphopantothenoylcysteine Decarboxylase | N-((R)-4-Phosphopantothenoyl)-L-cysteine + H+ → CO2 + Pantetheine 4-phosphate | cytosol | 4.1.1.36 | (Eggerthella_lenta_DSM11767.CDS.221_CDS or Eggerthella_lenta_DSM11767.CDS.221) and (Eggerthella_lenta_DSM11767.CDS.221 or Eggerthella_lenta_DSM11767.CDS.221_CDS) | -
PTPAT: Phosphopantetheine Adenylyltransferase (Ec 2.7.7.3) | ATP + H+ + Pantetheine 4-phosphate → Dephospho-CoA + Diphosphate | cytosol | - | Eggerthella_lenta_DSM11767.CDS.45_CDS or Eggerthella_lenta_DSM11767.CDS.45 | -
DPCOAK: Dephospho Coenzyme A Kinase | ATP + Dephospho-CoA → ADP + CoA + H+ | cytosol | 2.7.1.24 | Eggerthella_lenta_DSM11767.CDS.2284_CDS or Eggerthella_lenta_DSM11767.CDS.2284 | -
r0671: (R)-4-Phosphopantothenate:L-Cysteine Ligase Ec:6.3.2.5 | D-4-Phosphopantothenate + CTP + L-cysteine → N-((R)-4-Phosphopantothenoyl)-L-cysteine + CMP + H+ + Diphosphate | cytosol | 6.3.2.5 | Eggerthella_lenta_DSM11767.CDS.221 or Eggerthella_lenta_DSM11767.CDS.221_CDS | -

Genes: Eggerthella_lenta_DSM11767.CDS.2570_CDS, Eggerthella_lenta_DSM11767.CDS.2570, Eggerthella_lenta_DSM11767.CDS.3069, Eggerthella_lenta_DSM11767.CDS.3069_CDS, Eggerthella_lenta_DSM11767.CDS.80_CDS, Eggerthella_lenta_DSM11767.CDS.80, Eggerthella_lenta_DSM11767.CDS.2284_CDS, Eggerthella_lenta_DSM11767.CDS.2284, Eggerthella_lenta_DSM11767.CDS.2392_CDS, Eggerthella_lenta_DSM11767.CDS.2392, Eggerthella_lenta_DSM11767.CDS.575, Eggerthella_lenta_DSM11767.CDS.575_CDS, Eggerthella_lenta_DSM11767.CDS.576, Eggerthella_lenta_DSM11767.CDS.576_CDS, Eggerthella_lenta_DSM11767.CDS.1381, Eggerthella_lenta_DSM11767.CDS.1773, Eggerthella_lenta_DSM11767.CDS.1381_CDS, Eggerthella_lenta_DSM11767.CDS.1773_CDS, Eggerthella_lenta_DSM11767.CDS.221_CDS, Eggerthella_lenta_DSM11767.CDS.221, Eggerthella_lenta_DSM11767.CDS.45_CDS, Eggerthella_lenta_DSM11767.CDS.45